Path2Models BMID000000140805: Cyanoamino acid metabolism
Organism: Serratia proteamaculans (strain 568)
10 reactions and 20 genes.
The model assigns no subsystems; reactions are grouped by the KEGG pathway of their KEGG reaction, so a group may be only a fragment of its pathway. Arrows are two-way because the pipeline did not curate directions.

reaction | equation | compartment | EC | gene rule | PMID
MNXR2619_i: 5,10-Methylenetetrahydrofolate:glycine hydroxymethyltransferase | (6R)-5,10-methylenetetrahydrofolate + H2O + glycine <-> L-serine + (6S)-5,6,7,8-tetrahydrofolate | intracellular | 2.1.2.1 | Spro_3638 or Spro_3916 or MetaCyc_GI55_3712_MONOMER | -
MNXR41383_i: (5-Glutamyl)-peptide:amino-acid 5-glutamyltransferase | H2O + gamma-Glutamyl-beta-cyanoalanine <-> H(+) + 3-cyano-L-alaninate + L-glutamate | intracellular | 2.3.2.2 | Spro_0930 or Spro_1057 or Spro_2484 | -
MNXR59575_i: gamma-Glutamyl-beta-aminopropiononitrile amidohydrolase | H2O + gamma-glutamyl-beta-aminopropiononitrile <-> β-aminopropionitrile + L-glutamate | intracellular | 2.3.2.2 | Spro_0930 or Spro_1057 or Spro_2484 | -
MNXR22682_i: RXN-5341.c | H2O + linamarin <-> beta-D-glucose + 2-hydroxy-2-methylpropanenitrile | intracellular | 3.2.1.21 | Spro_1371 or MetaCyc_GI55_864_MONOMER or MetaCyc_GI55_4306_MONOMER | -
MNXR23958_i: RXN-9674.c | beta-D-glucose + (2R)-2-hydroxy-2-methylbutanenitrile <-> lotaustralin + H2O | intracellular | 3.2.1.21 | Spro_1371 or MetaCyc_GI55_864_MONOMER or MetaCyc_GI55_4306_MONOMER | -
MNXR12066_i: RXN-9588.c | H2O + dhurrin <-> beta-D-glucose + (S)-4-hydroxymandelonitrile | intracellular | 3.2.1.-, 3.2.1.21 | Spro_1371 | -
MNXR8496_i: amygdalin beta-glucosidase | H2O + (R)-amygdalin <-> (R)-prunasin + D-glucopyranose | intracellular | 3.2.1.117, 3.2.1.21 | Spro_1371 | -
MNXR8497_i: (R)-Prunasin beta-D-glucohydrolase | H2O + (R)-prunasin <-> mandelonitrile + D-glucopyranose | intracellular | 3.2.1.118, 3.2.1.21 | Spro_1371 | -
MNXR844_i: L-aspartate:ammonia ligase (AMP-forming) | H(+) + diphosphate(3-) + AMP + L-asparagine zwitterion <-> NH4(+) + ATP + L-aspartate(1-) | intracellular | 6.3.1.1, 6.3.5.4 | Spro_4905 or Spro_0346 or Spro_1222 or Spro_1705 or Spro_2723 or Spro_2851 or MetaCyc_GI55_366_MONOMER or MetaCyc_GI55_1267_MONOMER or MetaCyc_GI55_5009_MONOMER | -
MNXR842_i: L-Asparagine amidohydrolase | NH4(+) + L-aspartate(1-) <-> L-asparagine zwitterion + H2O | intracellular | 3.5.1.1, 3.5.1.38, 3.5.5.4 | Spro_1705 or Spro_2723 or Spro_2851 or Spro_0346 or Spro_1222 or Spro_4905 or MetaCyc_GI55_2784_MONOMER or MetaCyc_GI55_2912_MONOMER | -